Pathway: Phenylalanine metabolism - Culicoides brevitarsis
KEGG pathway cbri00360
Organism: Culicoides brevitarsis (Eukaryotes > Animals > Insects > Diptera)
Derived from the reference map by orthology, which does not show that the pathway is active here.
Class: Metabolism > Amino acid metabolism

[Reactions]
  Phenylpyruvate <=> L-Phenylalanine. L-Phenylalanine + 2-Oxoglutarate <=> Phenylpyruvate + L-Glutamate (R00694, EC 2.6.1.1, 2.6.1.5). Catalysed by tyrosine aminotransferase: Tat (134834751); aspartate aminotransferase, cytoplasmic: Got1 (134827078); aspartate aminotransferase, mitochondrial: Got2 (134827802).
  Phenylpyruvate => 2-Hydroxyphenylacetate. Phenylpyruvate + Oxygen <=> 2-Hydroxyphenylacetate + CO2 (R01372, EC 1.13.11.27). Catalysed by 4-hydroxyphenylpyruvate dioxygenase: 134826980.
  Phenylacetaldehyde <=> Phenylacetic acid. Phenylacetaldehyde + NAD+ + H2O <=> Phenylacetic acid + NADH + H+ (R02536, EC 1.2.1.5). Catalysed by aldehyde dehydrogenase (NAD(P)+): Aldh-III (134834016), 134834159.
  Phenylacetaldehyde <=> Phenylacetic acid. Phenylacetaldehyde + NADP+ + H2O <=> Phenylacetic acid + NADPH + H+ (R02537, EC 1.2.1.5). Catalysed by aldehyde dehydrogenase (NAD(P)+): Aldh-III, 134834159.
  L-Phenylalanine => Phenethylamine. L-Phenylalanine <=> Phenethylamine + CO2 (R00699, EC 4.1.1.28). Catalysed by aromatic-L-amino-acid/L-tryptophan decarboxylase: 134832110.
  Phenethylamine <=> Phenylacetaldehyde. Phenethylamine + Oxygen + H2O <=> Phenylacetaldehyde + Ammonia + Hydrogen peroxide (R02613, EC 1.4.3.4). Catalysed by monoamine oxidase: shps (134837771).
  L-Phenylalanine => L-Tyrosine. Tetrahydrobiopterin + L-Phenylalanine + Oxygen <=> Dihydrobiopterin + L-Tyrosine + H2O (R01795, EC 1.14.16.1). Catalysed by phenylalanine-4-hydroxylase: 134829380.
